Regulon: LOC103318637 targets
Species: Prunus mume
Database: PlantRegMap
Method: promoter motif matches that lie in conserved elements or pass the FunTFBS conservation filter

Targets with a functional binding site (FunTFBS) (24):
LOC103320195, LOC103320852, LOC103320952, LOC103321652, LOC103322091, LOC103322594, LOC103324412, LOC103325132, LOC103325413, LOC103327924, LOC103329539, LOC103329597, LOC103331933, LOC103333542, LOC103334191, LOC103334307, LOC103334750, LOC103336119, LOC103339366, LOC103342058, LOC103343094, LOC103343116, LOC103343808, LOC107881439

Targets with a motif in a conserved element (323):
CP95_r001, CP95_r008, LOC103318900, LOC103319119, LOC103319168, LOC103319327, LOC103319576, LOC103319597, LOC103319614, LOC103319689, LOC103319820, LOC103319826, LOC103319844, LOC103319864, LOC103320103, LOC103320116, LOC103320337, LOC103320446, LOC103320486, LOC103320504, LOC103320634, LOC103320649, LOC103320661, LOC103320698, LOC103320715,
LOC103320837, LOC103321022, LOC103321023, LOC103321190, LOC103321235, LOC103321277, LOC103321278, LOC103321297, LOC103321322, LOC103321397, LOC103321425, LOC103321461, LOC103321501, LOC103321597, LOC103321631, LOC103321700, LOC103321725, LOC103321726, LOC103321786, LOC103321837, LOC103321882, LOC103322036, LOC103322048, LOC103322077, LOC103322106,
LOC103322125, LOC103322479, LOC103322486, LOC103322535, LOC103322566, LOC103322726, LOC103322738, LOC103322846, LOC103322848, LOC103322910, LOC103322916, LOC103322917, LOC103322972, LOC103323003, LOC103323007, LOC103323034, LOC103323124, LOC103323128, LOC103323169, LOC103323214, LOC103323222, LOC103323246, LOC103323480, LOC103323519, LOC103323674,
LOC103323742, LOC103323752, LOC103323801, LOC103323982, LOC103324160, LOC103324311, LOC103324339, LOC103324356, LOC103324639, LOC103324643, LOC103324670, LOC103324689, LOC103324705, LOC103324772, LOC103324825, LOC103324830, LOC103324899, LOC103324907, LOC103324946, LOC103325120, LOC103325135, LOC103325319, LOC103325385, LOC103325681, LOC103325710,
LOC103325740, LOC103325891, LOC103326127, LOC103326232, LOC103326263, LOC103326288, LOC103326707, LOC103326788, LOC103326829, LOC103326984, LOC103327194, LOC103327196, LOC103327228, LOC103327372, LOC103327449, LOC103327614, LOC103327615, LOC103327642, LOC103327659, LOC103327819, LOC103327934, LOC103328094, LOC103328096, LOC103328146, LOC103328229,
LOC103328252, LOC103328301, LOC103328426, LOC103328522, LOC103328585, LOC103329007, LOC103329113, LOC103329266, LOC103329427, LOC103329662, LOC103329724, LOC103329762, LOC103329852, LOC103329959, LOC103329960, LOC103330060, LOC103330296, LOC103330356, LOC103330498, LOC103330581, LOC103330854, LOC103331121, LOC103331216, LOC103331239, LOC103331316,
LOC103331519, LOC103331584, LOC103331727, LOC103331814, LOC103331978, LOC103331983, LOC103332046, LOC103332228, LOC103332256, LOC103332273, LOC103332281, LOC103332315, LOC103332399, LOC103332438, LOC103332525, LOC103332570, LOC103332576, LOC103332586, LOC103332605, LOC103332630, LOC103332665, LOC103332675, LOC103332695, LOC103332745, LOC103332788,
LOC103332837, LOC103332839, LOC103332871, LOC103332897, LOC103332908, LOC103332988, LOC103333024, LOC103333047, LOC103333150, LOC103333330, LOC103333353, LOC103333381, LOC103333469, LOC103333566, LOC103333600, LOC103333758, LOC103333806, LOC103333818, LOC103333836, LOC103334026, LOC103334067, LOC103334090, LOC103334106, LOC103334269, LOC103334346,
LOC103334452, LOC103334586, LOC103334587, LOC103334797, LOC103334841, LOC103334882, LOC103334883, LOC103334954, LOC103334955, LOC103334965, LOC103334973, LOC103335076, LOC103335174, LOC103335251, LOC103335255, LOC103335288, LOC103335306, LOC103335425, LOC103335521, LOC103335685, LOC103335723, LOC103335800, LOC103335894, LOC103335901, LOC103336036,
LOC103336084, LOC103336223, LOC103336266, LOC103336305, LOC103336420, LOC103336423, LOC103336533, LOC103336670, LOC103336869, LOC103337224, LOC103337282, LOC103337295, LOC103337530, LOC103337593, LOC103337678, LOC103337932, LOC103337953, LOC103337983, LOC103337987, LOC103338001, LOC103338217, LOC103338244, LOC103338279, LOC103338303, LOC103338305,
LOC103338308, LOC103338373, LOC103338388, LOC103338501, LOC103338533, LOC103338598, LOC103338677, LOC103338690, LOC103338773, LOC103338971, LOC103339007, LOC103339117, LOC103339314, LOC103339324, LOC103339534, LOC103339542, LOC103339709, LOC103339720, LOC103340015, LOC103340016, LOC103340036, LOC103340157, LOC103340250, LOC103340352, LOC103340389,
LOC103340735, LOC103340774, LOC103340775, LOC103341105, LOC103341189, LOC103341215, LOC103341220, LOC103341327, LOC103341328, LOC103341384, LOC103341472, LOC103341496, LOC103341515, LOC103341546, LOC103341728, LOC103341880, LOC103341942, LOC103342009, LOC103342085, LOC103342175, LOC103342180, LOC103342190, LOC103342241, LOC103342242, LOC103342352,
LOC103342487, LOC103342783, LOC103342915, LOC103343301, LOC103343475, LOC103343476, LOC103343514, LOC103343733, LOC103343836, LOC103344543, LOC103344711, LOC107880429, LOC107880549, LOC107880786, LOC107881171, LOC107881575, LOC107881879, TRNAE-CUC, TRNAM-CAU, TRNAS-GCU, TRNAT-AGU, trnI-GAU, trnV-GAC
